# Homologous recombination - Leminorella grimontii
KEGG pathway lgb03440
Organism: Leminorella grimontii (Prokaryotes > Bacteria > Enterobacteria > Leminorella)
Derived from the reference map by orthology, which does not show that the pathway is active here.
Only part of this genome's gene assignments is listed here.
Class: Genetic Information Processing > Replication and repair

Genes
* pnp (V8L73_15880): polyribonucleotide nucleotidyltransferase [K00962; EC 2.7.7.8]
* ruvC (V8L73_08605): crossover junction endodeoxyribonuclease RuvC [K01159; EC 3.1.21.10]
* dnaB (V8L73_02585): replicative DNA helicase [K02314; EC 5.6.2.3]
* dnaG (V8L73_14715): DNA primase [K02316; EC 2.7.7.101]
* polA (V8L73_00100): DNA polymerase I [K02335; EC 2.7.7.7]
* dnaE (V8L73_03875): DNA polymerase III subunit alpha [K02337; EC 2.7.7.7]
* dnaN (V8L73_00010): DNA polymerase III subunit beta [K02338; EC 2.7.7.7]
* holA (V8L73_12050): DNA polymerase III subunit delta [K02340; EC 2.7.7.7]
* holB (V8L73_09095): DNA polymerase III subunit delta' [K02341; EC 2.7.7.7]
* dnaQ (V8L73_05720): DNA polymerase III subunit epsilon [K02342; EC 2.7.7.7]
* dnaX (V8L73_06475): DNA polymerase III subunit gamma/tau [K02343; EC 2.7.7.7]
* priB (V8L73_16530): primosomal replication protein N [K02686]
* sbcD (V8L73_08980): DNA repair protein SbcD/Mre11 [K03547]
* ruvB (V8L73_08615): holliday junction DNA helicase RuvB [K03551; EC 5.6.2.4]
* recA (V8L73_05880): recombination protein RecA [K03553]
* recD (V8L73_03620): exodeoxyribonuclease V alpha subunit [K03581; EC 3.1.11.5]
* recB (V8L73_03615): exodeoxyribonuclease V beta subunit [K03582; EC 3.1.11.5]
* recC (V8L73_03605): exodeoxyribonuclease V gamma subunit [K03583; EC 3.1.11.5]
* recO (V8L73_13075): DNA repair protein RecO (recombination protein O) [K03584]
* recF (V8L73_00015): DNA replication and repair protein RecF [K03629]
* recN (V8L73_13160): DNA repair protein RecN (Recombination protein N) [K03631]
* recQ (V8L73_18845): ATP-dependent DNA helicase RecQ [K03654; EC 5.6.2.4]
* recG (V8L73_00455): ATP-dependent DNA helicase RecG [K03655; EC 5.6.2.4]
* uvrD (V8L73_18865): ATP-dependent DNA helicase UvrD/PcrA/SRS2 [K03657; EC 5.6.2.4]
* priA (V8L73_01055): primosomal protein N' (replication factor Y) (superfamily II helicase) [K04066; EC 5.6.2.4]
* V8L73_06460: primosomal replication protein [K04067]
* recJ (V8L73_03245): single-stranded-DNA-specific exonuclease [K07462; EC 3.1.-.-]
